External stimuli response > pathogen > defense mechanisms > WRKY33-dependent plant immunity > transcription factor (WRKY33)
Quercus lobata, MapMan bin assignment (PLAZA 5.0)

Identifier: 26.9.3.3.1
Parent bin: External stimuli response > pathogen > defense mechanisms > WRKY33-dependent plant immunity

Genes assigned to this bin (2):
- LOC115984940 (WRKY transcription factor WRKY24-like)
- QL07p033683
